EMBL GEMs Bacillus niameyensis SIT3: Glycine and Serine Metabolism
Organism: Bacillus niameyensis SIT3
11 reactions and 13 genes.
The model file names no subsystems; reactions are grouped by the subsystem or pathway that their identifiers have in BiGG, VMH, KEGG or MetaCyc, so a group may be only a fragment of its pathway.

1. Alanine glyoxylate aminotransferase  irreversible, EC 2.6.1.44
   L-Alanine + Glyoxylate <=> Glycine + Pyruvate  (cytosol)
   Genes: WP_062109838.1

2. Glycine hydroxymethyltransferase, reversible, EC 2.1.2.1
   L-Serine + 5,6,7,8-Tetrahydrofolate <=> Glycine + H2O + 5,10-Methylenetetrahydrofolate  (cytosol)
   Genes: WP_062108462.1

3. Glycine C-acetyltransferase, EC 2.3.1.37
   Acetyl-CoA + Glycine <=> L-2-Amino-3-oxobutanoate + Coenzyme A  (cytosol)
   Genes: WP_062108287.1

4. D-serine dehydrogenase
   Nicotinamide adenine dinucleotide phosphate + D-Serine <=> 2-Aminomalonate semialdehyde + H+ + Nicotinamide adenine dinucleotide phosphate - reduced  (cytosol)
   Genes: WP_062104920.1

5. L-serine dehydrogenase, EC 1.1.1.276
   Nicotinamide adenine dinucleotide phosphate + L-Serine <=> 2-Aminomalonate semialdehyde + H+ + Nicotinamide adenine dinucleotide phosphate - reduced  (cytosol)
   Genes: WP_062104744.1 or WP_062104920.1

6. Glycerate kinase, EC 2.7.1.31
   ATP + (R)-Glycerate => D-Glycerate 2-phosphate + ADP + H+  (cytosol)
   Genes: WP_062106653.1

7. Phosphoglycerate dehydrogenase, EC 1.1.1.95
   3-Phospho-D-glycerate + Nicotinamide adenine dinucleotide => 3-Phosphohydroxypyruvate + H+ + Nicotinamide adenine dinucleotide - reduced  (cytosol)
   Genes: WP_062104455.1 or WP_062104509.1 or WP_062105812.1 or WP_084782001.1

8. Phosphoserine transaminase, EC 2.6.1.52
   3-Phosphohydroxypyruvate + L-Glutamate => 2-Oxoglutarate + O-Phospho-L-serine  (cytosol)

9. Phosphoserine phosphatase (L-serine), EC 3.1.3.3
   H2O + O-Phospho-L-serine => Phosphate + L-Serine  (cytosol)
   Genes: WP_062106578.1

10. L-serine deaminase, EC 4.3.1.19
   L-Serine => Ammonium + Pyruvate  (cytosol)
   Genes: WP_062105110.1 and WP_062105111.1

11. L-threonine dehydrogenase, EC 1.1.1.103
   Nicotinamide adenine dinucleotide + L-Threonine => L-2-Amino-3-oxobutanoate + H+ + Nicotinamide adenine dinucleotide - reduced  (cytosol)

Genes: WP_062109838.1, WP_062104920.1, WP_062108462.1, WP_062108287.1, WP_062106653.1, WP_062104744.1, WP_062104455.1, WP_062104509.1, WP_062105812.1, WP_084782001.1, WP_062106578.1, WP_062105110.1, WP_062105111.1